Pathway: Phosphotransferase system (PTS) - Methyloversatilis sp. RAC08
KEGG pathway metr02060
Organism: Methyloversatilis sp. RAC08 (Prokaryotes > Bacteria > Betaproteobacteria > Methyloversatilis)
Genes are placed on KEGG's reference pathway by orthology. The organism may not use every step.
Class: Environmental Information Processing > Membrane transport

Interactions and regulation (reference wiring, genes placed by orthology):
  Key: -> activation, -| inhibition, => induced expression, =| repressed expression, --- binding, -+- dissociation, ..> indirect effect, -/- lost interaction, ... state change.
  ptsP -> BSY238_2016 [ptsH] (phosphorylation)
  BSY238_2016 [ptsH] -> BSY238_2015 [manXa] (phosphorylation)
  BSY238_2015 [manXa] is linked to D-Mannose 6-phosphate (relation type not given)
  D-Mannose is linked to BSY238_2015 [manXa] (relation type not given)
  Nitrogen is linked to ptsN (relation type not given)

Genes:
  ptsP (BSY238_2017): phosphoenolpyruvate-protein phosphotransferase [K08483; EC 2.7.3.9]
  BSY238_2016: phosphocarrier, HPr family protein [K02784]
  BSY238_2015: PTS system fructose IIA component family protein [K02793; EC 2.7.1.191]
  ptsN (BSY238_1615): PTS IIA-like nitrogen-regulatory protein PtsN [K02806; EC 2.7.1.-]
